A KEGG organism pathway
Organism: Oceanicaulis alexandrii (Prokaryotes > Bacteria > Alphaproteobacteria > Oceanicaulis)
Genes are placed on KEGG's reference pathway by orthology. The organism may not use every step.
Only part of this genome's gene assignments is listed here.

[Reaction sequence 1]
1) D-Glucose 1-phosphate => dTDP-glucose. dTTP + D-Glucose 1-phosphate <=> Diphosphate + dTDP-glucose (R02328, EC 2.7.7.24). Catalysed by glucose-1-phosphate thymidylyltransferase: rfbA (ABWI01_10885).
2) dTDP-glucose => dTDP-4-oxo-6-deoxy-D-glucose. dTDP-glucose <=> dTDP-4-oxo-6-deoxy-D-glucose + H2O (R06513, EC 4.2.1.46). Catalysed by dTDP-glucose 4,6-dehydratase: rfbB (ABWI01_10895).
3) dTDP-4-oxo-6-deoxy-D-glucose <=> dTDP-4-dehydro-beta-L-rhamnose (R06514, EC 5.1.3.13). Catalysed by dTDP-4-dehydrorhamnose 3,5-epimerase: rfbC (ABWI01_10900).
4) dTDP-4-dehydro-beta-L-rhamnose => dTDP-L-rhamnose. dTDP-L-rhamnose + NADP+ <=> dTDP-4-dehydro-beta-L-rhamnose + NADPH + H+ (R02777, EC 1.1.1.133). Catalysed by dTDP-4-dehydrorhamnose reductase: rfbD (ABWI01_10890).

[Reaction sequence 2]
1) GDP-mannose => GDP-4-dehydro-6-deoxy-D-mannose. GDP-mannose <=> GDP-4-dehydro-6-deoxy-D-mannose + H2O (R00888, EC 4.2.1.47). Catalysed by GDPmannose 4,6-dehydratase: gmd (ABWI01_07295).
2) GDP-4-dehydro-6-deoxy-D-mannose => GDP-L-fucose. GDP-L-fucose + NADP+ <=> GDP-4-dehydro-6-deoxy-D-mannose + NADPH + H+ (R05692, EC 1.1.1.271). Catalysed by GDP-L-fucose synthase: ABWI01_07290.

[Reaction sequence 3 (genes listed for only part of it)]
1) D-Ribulose 5-phosphate <=> D-Arabinose 5-phosphate. D-Arabinose 5-phosphate <=> D-Ribulose 5-phosphate (R01530, EC 5.3.1.13). Catalysed by arabinose-5-phosphate isomerase: ABWI01_10825.
2) D-Arabinose 5-phosphate => 3-Deoxy-D-manno-octulosonate 8-phosphate. 3-Deoxy-D-manno-octulosonate 8-phosphate + Orthophosphate <=> Phosphoenolpyruvate + D-Arabinose 5-phosphate + H2O (R03254, EC 2.5.1.55). Catalysed by 2-dehydro-3-deoxyphosphooctonate aldolase (KDO 8-P synthase): kdsA (ABWI01_01375).
3) 3-Deoxy-D-manno-octulosonate 8-phosphate => 3-Deoxy-D-manno-octulosonate. Reaction R03350.
4) 3-Deoxy-D-manno-octulosonate => CMP-3-deoxy-D-manno-octulosonate. CTP + 3-Deoxy-D-manno-octulosonate <=> Diphosphate + CMP-3-deoxy-D-manno-octulosonate (R03351, EC 2.7.7.38). Catalysed by 3-deoxy-manno-octulosonate cytidylyltransferase (CMP-KDO synthetase): kdsB (ABWI01_11090).

[Further reactions]
* UDP-N-acetyl-alpha-D-glucosamine => UDP-2-acetamido-2,6-dideoxy-beta-L-arabino-hexos-4-ulose. UDP-N-acetyl-alpha-D-glucosamine <=> UDP-2-acetamido-2,6-dideoxy-beta-L-arabino-hexos-4-ulose + H2O (R09697, EC 4.2.1.115). Catalysed by UDP-N-acetylglucosamine 4,6-dehydratase: pseB (ABWI01_13325).
* UDP-glucose => UDP-glucuronate. UDP-glucose + H2O + 2 NAD+ <=> UDP-glucuronate + 2 NADH + 2 H+ (R00286, EC 1.1.1.22). Catalysed by UDPglucose 6-dehydrogenase: ABWI01_10845.
* Pseudaminic acid => CMP-pseudaminic acid. Pseudaminic acid + CTP <=> CMP-pseudaminic acid + Diphosphate (R09843, EC 2.7.7.81). Catalysed by pseudaminic acid cytidylyltransferase: pseF (ABWI01_13220).
* D-glycero-beta-D-manno-Heptose 7-phosphate => D-glycero-beta-D-manno-Heptose 1,7-bisphosphate. ATP + D-glycero-beta-D-manno-Heptose 7-phosphate <=> ADP + D-glycero-beta-D-manno-Heptose 1,7-bisphosphate (R05646, EC 2.7.1.167). Catalysed by D-beta-D-heptose 7-phosphate kinase / D-beta-D-heptose 1-phosphate adenosyltransferase: rfaE2 (ABWI01_01370).
* D-glycero-beta-D-manno-Heptose 1-phosphate => ADP-D-glycero-beta-D-manno-heptose. ATP + D-glycero-beta-D-manno-Heptose 1-phosphate <=> Diphosphate + ADP-D-glycero-beta-D-manno-heptose (R05644, EC 2.7.7.70). Catalysed by D-beta-D-heptose 7-phosphate kinase / D-beta-D-heptose 1-phosphate adenosyltransferase: rfaE2.
* UDP-2-acetamido-2-deoxy-alpha-D-ribo-hex-3-uluronate => UDP-2-acetamido-3-amino-2,3-dideoxy-alpha-D-glucuronate. UDP-2-acetamido-2-deoxy-alpha-D-ribo-hex-3-uluronate + L-Glutamate <=> UDP-2-acetamido-3-amino-2,3-dideoxy-alpha-D-glucuronate + 2-Oxoglutarate (R10141, EC 2.6.1.98). Catalysed by UDP-2-acetamido-2-deoxy-ribo-hexuluronate aminotransferase: ABWI01_10865.
* D-Glucose 1-phosphate <=> UDP-glucose. UTP + D-Glucose 1-phosphate <=> Diphosphate + UDP-glucose (R00289, EC 2.7.7.9). Catalysed by UTP--glucose-1-phosphate uridylyltransferase: galU (ABWI01_10855).
* N-Acetyl-alpha-D-glucosamine 1-phosphate => UDP-N-acetyl-alpha-D-glucosamine. UTP + N-Acetyl-alpha-D-glucosamine 1-phosphate <=> Diphosphate + UDP-N-acetyl-alpha-D-glucosamine (R00416, EC 2.7.7.23). Catalysed by bifunctional UDP-N-acetylglucosamine pyrophosphorylase / glucosamine-1-phosphate N-acetyltransferase: glmU (ABWI01_03765).

This pathway is O-Antigen nucleotide sugar biosynthesis - Oceanicaulis alexandrii.
KEGG pathway oax00541
Class: Metabolism > Glycan biosynthesis and metabolism

[Modules complete in this genome]
* dTDP-L-Rha biosynthesis, Glc-1P => dTDP-L-Rha (M00793)
* GDP-L-Fuc biosynthesis, GDP-Man => GDP-L-Fuc (M01016)
